Organism: Affinirhizobium rhizoryzae. Proteins placed by automatic annotation (unreviewed entries).

Member: mannonate dehydratase (EC 4.2.1.8). Genes: uxuA (GGQ72_002891, A0A7W6LH76), GGQ72_003512 (A0A7W6LIF7)
  D-mannonate = 2-dehydro-3-deoxy-D-gluconate + H2O [RHEA:20097]

Pathway: pentose and glucuronate interconversion (carbohydrate metabolism) in Affinirhizobium rhizoryzae.
